Organism: Psychrobacillus glaciei. Proteins placed by automatic annotation (unreviewed entries).

Member: UDP-glucose 4-epimerase (EC 5.1.3.2). Genes: galE (PB01_03710, A0A5J6SMJ0)
  UDP-alpha-D-glucose = UDP-alpha-D-galactose [RHEA:22168]

Pathway: galactose metabolism (carbohydrate metabolism) in Psychrobacillus glaciei.
